MapMan bin: Multi-process regulation > TOR (Target Of Rapamycin) signalling > TOR kinase substrates > S6K-dependent protein translation regulator (MRF)
Species: Malus domestica
Database: MapMan bin assignment (PLAZA 5.0)
Identifier: 27.10.2.2
Parent bin: Multi-process regulation > TOR (Target Of Rapamycin) signalling > TOR kinase substrates

Genes assigned to this bin (4):
MD05G1036500, MD06G1160300, MD10G1038400, MD14G1166300
